EMBL GEMs Conchiformibius steedae DSM 2580: Tyrosine, Tryptophan, and Phenylalanine Metabolism
Organism: Conchiformibius steedae DSM 2580
19 reactions and 19 genes.
The model file names no subsystems; reactions are grouped by the subsystem or pathway that their identifiers have in BiGG, VMH, KEGG or MetaCyc, so a group may be only a fragment of its pathway.

reaction | equation | compartment | EC | gene rule | PMID
DDPA: 3-deoxy-D-arabino-heptulosonate 7-phosphate synthetase | D-Erythrose 4-phosphate + H2O + Phosphoenolpyruvate → 2-Dehydro-3-deoxy-D-arabino-heptonate 7-phosphate + Phosphate | cytosol | 2.5.1.54 | WP_027021508.1 or WP_027022326.1 | -
DHQS: 3-dehydroquinate synthase | 2-Dehydro-3-deoxy-D-arabino-heptonate 7-phosphate → 3-Dehydroquinate + Phosphate | cytosol | 4.2.3.4 | WP_027021123.1 | -
DHQTi: 3-dehydroquinate dehydratase, irreversible | 3-Dehydroquinate → 3-Dehydroshikimate + H2O | cytosol | 4.2.1.10 | WP_027021214.1 | -
SHK3Dr: Shikimate dehydrogenase | 3-Dehydroshikimate + H+ + NADPH ⇌ NADP+ + Shikimate | cytosol | 1.1.1.282 | WP_084481821.1 | -
SHKK: Shikimate kinase | ATP + Shikimate → ADP + H+ + Shikimate 5-phosphate | cytosol | 2.7.1.71 | WP_027021122.1 | -
PSCVT: 3-phosphoshikimate 1-carboxyvinyltransferase | Phosphoenolpyruvate + Shikimate 5-phosphate ⇌ 5-O-(1-Carboxyvinyl)-3-phosphoshikimate + Phosphate | cytosol | 2.5.1.19 | WP_027021376.1 or WP_027021795.1 | -
CHORS: Chorismate synthase | 5-O-(1-Carboxyvinyl)-3-phosphoshikimate → Chorismate + Phosphate | cytosol | 4.2.3.5 | WP_027022035.1 | -
ANS: Anthranilate synthase | Chorismate + L-Glutamine → Anthranilate + L-Glutamate + H+ + Pyruvate | cytosol | 4.1.3.27 | WP_027021413.1 and WP_027022767.1 | -
ANPRT: Anthranilate phosphoribosyltransferase | Anthranilate + 5-Phospho-alpha-D-ribose 1-diphosphate → Diphosphate + N-(5-Phospho-D-ribosyl)anthranilate | cytosol | 2.4.2.18 | WP_027021628.1 | -
PRAIi: Phosphoribosylanthranilate isomerase (irreversible) | N-(5-Phospho-D-ribosyl)anthranilate → 1-(2-Carboxyphenylamino)-1-deoxy-D-ribulose 5-phosphate | cytosol | 5.3.1.24 | WP_027021277.1 | -
IGPS: Indole-3-glycerol-phosphate synthase | 1-(2-Carboxyphenylamino)-1-deoxy-D-ribulose 5-phosphate + H+ → C'-(3-Indolyl)-glycerol 3-phosphate + CO2 + H2O | cytosol | 4.1.1.48 | WP_027021853.1 | -
TRPS1: Tryptophan synthase (indoleglycerol phosphate) | C'-(3-Indolyl)-glycerol 3-phosphate + L-Serine → Glyceraldehyde 3-phosphate + H2O + L-Tryptophan | cytosol | 4.2.1.20 | WP_027021364.1 and WP_027022642.1 | -
TRPS3: Tryptophan synthase (indoleglycerol phosphate) | C'-(3-Indolyl)-glycerol 3-phosphate → Glyceraldehyde 3-phosphate + Indole | cytosol | 4.2.1.20 | WP_027022642.1 | -
TRPS2: Tryptophan synthase (indole) | Indole + L-Serine → H2O + L-Tryptophan | cytosol | 4.2.1.20 | WP_027021364.1 | -
PHETA1: Phenylalanine transaminase | 2-Oxoglutarate + L-Phenylalanine ⇌ L-Glutamate + Phenylpyruvate | cytosol | 2.6.1.9 | WP_027021594.1 or WP_027021805.1 | -
TYRTA: Tyrosine transaminase | 2-Oxoglutarate + L-Tyrosine ⇌ 3-(4-Hydroxyphenyl)pyruvate + L-Glutamate | cytosol | 2.6.1.1, 2.6.1.5, 2.6.1.57 | WP_027021594.1 | -
CHORM: Chorismate mutase | Chorismate → Prephenate | cytosol | 5.4.99.5 | WP_027021339.1 or WP_027021508.1 | -
PPND: Prephenate dehydrogenase | NAD+ + Prephenate → 3-(4-Hydroxyphenyl)pyruvate + CO2 + NADH | cytosol | 1.3.1.12 | WP_027021795.1 | -
PPNDH: Prephenate dehydratase | H+ + Prephenate → CO2 + H2O + Phenylpyruvate | cytosol | 4.2.1.91 | WP_027021339.1 | -